Cell cycle organisation > mitosis and meiosis > meiotic recombination > meiotic crossover > RTR Holliday junction dissolution complex > helicase component RecQ4A
Arabidopsis thaliana, MapMan bin assignment (PLAZA 5.0)

Identifier: 13.3.5.5.3.1
Parent bin: Cell cycle organisation > mitosis and meiosis > meiotic recombination > meiotic crossover > RTR Holliday junction dissolution complex

Genes assigned to this bin (1):
- RECQ4A (DNA helicase (RECQl4A))
